RNA biosynthesis > RNA polymerase II-dependent transcription > transcription termination > R-loop removal > plastidial DNA:RNA hybrid helicase (RHON1)
Cucumis sativus, MapMan bin assignment (MapMan store resource 536)

Identifier: 15.3.6.2.4
Parent bin: RNA biosynthesis > RNA polymerase II-dependent transcription > transcription termination > R-loop removal

Genes assigned to this bin (1):
- csav3_3g022220
